RNA polymerase - Mammaliicoccus vitulinus
KEGG pathway mvt03020
Organism: Mammaliicoccus vitulinus (Prokaryotes > Bacteria > Bacilli > Mammaliicoccus)
Derived from the reference map by orthology, which does not show that the pathway is active here.
Class: Genetic Information Processing > Transcription

[Genes]
  rpoB (I6J10_11940): DNA-directed RNA polymerase subunit beta [K03043; EC 2.7.7.6]
  rpoC (I6J10_11945): DNA-directed RNA polymerase subunit beta' [K03046; EC 2.7.7.6]
  I6J10_08330: DNA-directed RNA polymerase subunit alpha [K03040; EC 2.7.7.6]
  rpoZ (I6J10_03180): DNA-directed RNA polymerase subunit omega [K03060; EC 2.7.7.6]
  I6J10_08000: DNA-directed RNA polymerase subunit delta [K03048]
